Pathway: Carotenoid biosynthesis - Thauera sp. GDN1
KEGG pathway thag00906
Organism: Thauera sp. GDN1 (Prokaryotes > Bacteria > Betaproteobacteria > Thauera)
Projected from a reference pathway through KEGG orthologs, so not all of it need apply to this organism.
Only part of this genome's gene assignments is listed here.
Class: Metabolism > Metabolism of terpenoids and polyketides

Reactions:
- Geranylgeranyl diphosphate => Prephytoene diphosphate. 2 Geranylgeranyl diphosphate <=> Diphosphate + Prephytoene diphosphate (R02065, EC 2.5.1.32). Catalysed by 15-cis-phytoene synthase: crtB (CKCBHOJB_02051).
- Prephytoene diphosphate => 15-cis-Phytoene. Prephytoene diphosphate <=> Diphosphate + 15-cis-Phytoene (R04218, EC 2.5.1.32). Catalysed by 15-cis-phytoene synthase: crtB.
- Prephytoene diphosphate => 15-cis-Phytoene. Prephytoene diphosphate <=> all-trans-Phytoene + Diphosphate (R07270, EC 2.5.1.32). Catalysed by 15-cis-phytoene synthase: crtB.
